Organism: Lactuca sativa
Source: MapMan bin assignment (PLAZA 5.0)

Polyprenol reductase (3):
Lsat_1_v5_gn_3_44581, Lsat_1_v5_gn_3_44301, Lsat_1_v5_gn_3_44541

Dehydro-dolichyl diphosphate synthase (3):
Lsat_1_v5_gn_5_153241 Lsat_1_v5_gn_5_153220 Lsat_1_v5_gn_5_153081

Cis-prenyltransferase (4):
Lsat_1_v5_gn_0_28960, Lsat_1_v5_gn_2_61580, Lsat_1_v5_gn_5_117961, Lsat_1_v5_gn_9_109460

Kinase (1):
Lsat_1_v5_gn_1_63021

MapMan bin: Protein modification > glycosylation > N-linked glycosylation > dolichol-phosphate biosynthesis
Identifier: 18.1.1.1
Parent bin: Protein modification > glycosylation > N-linked glycosylation
Child terms with annotated genes: Protein modification > glycosylation > N-linked glycosylation > dolichol-phosphate biosynthesis > polyprenol reductase (PPRD) (3); Protein modification > glycosylation > N-linked glycosylation > dolichol-phosphate biosynthesis > dehydro-dolichyl diphosphate synthase (DPS) (3); Protein modification > glycosylation > N-linked glycosylation > dolichol-phosphate biosynthesis > cis-prenyltransferase (LEW1) (4); Protein modification > glycosylation > N-linked glycosylation > dolichol-phosphate biosynthesis > dolichol kinase (DOK) (1)
